# Xylene degradation - Pseudomonas muyukensis
KEGG pathway pmuy00622
Organism: Pseudomonas muyukensis (Prokaryotes > Bacteria > other Gammaproteobacteria > Pseudomonas)
Projected from a reference pathway through KEGG orthologs, so not all of it need apply to this organism.
Class: Metabolism > Xenobiotics biodegradation and metabolism

Reactions
* 2-Hydroxy-2,4-pentadienoate => 4-Hydroxy-2-oxopentanoate. 2-Hydroxy-2,4-pentadienoate + H2O <=> 4-Hydroxy-2-oxopentanoate (R02601, EC 4.2.1.80). Catalysed by 2-keto-4-pentenoate hydratase: mhpD (KSS95_17250).
* 4-Hydroxy-2-oxopentanoate => Pyruvate + Acetaldehyde. Acetaldehyde + Pyruvate <=> 4-Hydroxy-2-oxopentanoate (R00750, EC 4.1.3.39). Catalysed by 4-hydroxy 2-oxovalerate aldolase: dmpG (KSS95_17240).
* Acetaldehyde <=> Acetyl-CoA. Acetaldehyde + CoA + NAD+ <=> Acetyl-CoA + NADH + H+ (R00228, EC 1.2.1.10). Catalysed by acetaldehyde dehydrogenase: KSS95_17245.
